NXF3: predicted functional interactions
Reactome functional interaction network. Organism: Homo sapiens.

- NXF3 has a predicted functional interaction (classifier score) with NUP214 (0.89), NUP62 (0.91), NXF1 (0.95), NXF5 (0.94), NXT1 (1.00), NXT2 (0.98), XPO1 (0.89).